RNA biosynthesis > organelle machinery > RNA polymerase activities > plastid-encoded RNA polymerase (PEP) complex > essential co-factor components
Magnolia biondii, MapMan bin assignment (PLAZA 5.0)

Identifier: 15.6.1.2.2
Parent bin: RNA biosynthesis > organelle machinery > RNA polymerase activities > plastid-encoded RNA polymerase (PEP) complex
Child terms with annotated genes: RNA biosynthesis > organelle machinery > RNA polymerase activities > plastid-encoded RNA polymerase (PEP) complex > essential co-factor components > component PAP10/TrxZ (1); RNA biosynthesis > organelle machinery > RNA polymerase activities > plastid-encoded RNA polymerase (PEP) complex > essential co-factor components > component PAP11/MURE (1); RNA biosynthesis > organelle machinery > RNA polymerase activities > plastid-encoded RNA polymerase (PEP) complex > essential co-factor components > component FLN2 (1); RNA biosynthesis > organelle machinery > RNA polymerase activities > plastid-encoded RNA polymerase (PEP) complex > essential co-factor components > component PAP2/TAC2 (1); RNA biosynthesis > organelle machinery > RNA polymerase activities > plastid-encoded RNA polymerase (PEP) complex > essential co-factor components > component PAP3/TAC10 (1); RNA biosynthesis > organelle machinery > RNA polymerase activities > plastid-encoded RNA polymerase (PEP) complex > essential co-factor components > component PAP5/TAC12 (1); RNA biosynthesis > organelle machinery > RNA polymerase activities > plastid-encoded RNA polymerase (PEP) complex > essential co-factor components > component PAP8/TAC6 (4); RNA biosynthesis > organelle machinery > RNA polymerase activities > plastid-encoded RNA polymerase (PEP) complex > essential co-factor components > component PAP9/FSD2 (1)

RNA biosynthesis > organelle machinery > RNA polymerase activities > plastid-encoded RNA polymerase (PEP) complex > essential co-factor components > component PAP10/TrxZ (1):
MBI13_g23031_MAGBIO

RNA biosynthesis > organelle machinery > RNA polymerase activities > plastid-encoded RNA polymerase (PEP) complex > essential co-factor components > component PAP11/MURE (1):
- MBI18_g45367_MAGBIO

RNA biosynthesis > organelle machinery > RNA polymerase activities > plastid-encoded RNA polymerase (PEP) complex > essential co-factor components > component FLN2 (1):
- MBI16_g03097_MAGBIO

RNA biosynthesis > organelle machinery > RNA polymerase activities > plastid-encoded RNA polymerase (PEP) complex > essential co-factor components > component PAP2/TAC2 (1):
MBI15_g21026_MAGBIO

RNA biosynthesis > organelle machinery > RNA polymerase activities > plastid-encoded RNA polymerase (PEP) complex > essential co-factor components > component PAP3/TAC10 (1):
- MBI08_g33782_MAGBIO

RNA biosynthesis > organelle machinery > RNA polymerase activities > plastid-encoded RNA polymerase (PEP) complex > essential co-factor components > component PAP5/TAC12 (1):
- MBI02_g18932_MAGBIO

RNA biosynthesis > organelle machinery > RNA polymerase activities > plastid-encoded RNA polymerase (PEP) complex > essential co-factor components > component PAP8/TAC6 (4):
MBI03_g28486_MAGBIO, MBI03_g39652_MAGBIO, MBI03_g48069_MAGBIO, MBI14_g28586_MAGBIO

RNA biosynthesis > organelle machinery > RNA polymerase activities > plastid-encoded RNA polymerase (PEP) complex > essential co-factor components > component PAP9/FSD2 (1):
MBI04_g03358_MAGBIO
